Phosphatidylethanolamine biosynthesis in Proteiniclasticum ruminis

Class: Phospholipid metabolism. Proteins placed by automatic annotation (unreviewed entries).

Sub-pathway: phosphatidylethanolamine from CDP-diacylglycerol
Step 2 of 2: phosphatidylserine decarboxylase (EC 4.1.1.65). Genes: psd (SAMN04488695_10763, A0A1I5CUQ6)
  a 1,2-diacyl-sn-glycero-3-phospho-L-serine + H(+) = a 1,2-diacyl-sn-glycero-3-phosphoethanolamine + CO2 [RHEA:20828]
